Pathway: Circadian rhythm - fly - Scomber scombrus (Atlantic mackerel)
KEGG pathway ssco04711
Organism: Scomber scombrus (Atlantic mackerel) (Eukaryotes > Animals > Fishes > other Teleostei)
The steps and any description are KEGG's general ones. This genome's genes are matched to them by orthology.
Class: Organismal Systems > Environmental adaptation

Circadian rhythm is an internal biological clock, which enables to sustain an approximately 24-hour rhythm in the absence of environmental cues. In the fruit fly Drosophila melanogaster, seven genes that contribute to the central clock function are known: period (per), timeless (tim), Clock (Clk), cycle (cyc), vrille (vri), double-time (dbt), and shaggy (sgg). The core of the circadian clock consists of molecular feedback loops where per and tim gene products (PER and TIM proteins) eventually turn off their own transcription. The CLK/CYC heterodimer activates transcription of per and tim genes, while the PER and TIM repressor proteins accumulate in the cytoplasm. After nuclear entry of PER and TIM, transcription is inhibited by direct binding of the PER/TIM heterodimer to the CLK/CYC heterodimer. This shutoff lasts until the PER and TIM proteins are degraded allowing a new round of transcription to occur.

[Interactions and regulation (reference wiring, genes placed by orthology)]
csnk1e/133999369 [CSNK1E] phosphorylates per2/133980109 [PER2].
per2/133980109 [PER2] activates the complex of csnk1e/133999369 [CSNK1E] + per2/133980109 [PER2].
The complex of csnk1e/133999369 [CSNK1E] + per2/133980109 [PER2] changes state to the complex of csnk1e/133999369 [CSNK1E] + per2/133980109 [PER2].
The complex of csnk1e/133999369 [CSNK1E] + per2/133980109 [PER2] changes state to the complex of csnk1e/133999369 [CSNK1E] + per2/133980109 [PER2].
The complex of csnk1e/133999369 [CSNK1E] + per2/133980109 [PER2] inhibits the complex of 133977383 [ARNTL] + clocka/133990541 [CLOCK].
The complex of 133977383 [ARNTL] + clocka/133990541 [CLOCK] induces expression of per2/133980109 [PER2] and hlfa/dbpb/dbpa.
hlfa/dbpb/dbpa induces expression of clocka/133990541 [CLOCK] and 133977383 [ARNTL].
The complex of lsm12b + atxn2/atxn2l/134002973 [ATXN2] indirectly activates per2/133980109 [PER2].

[Genes]
clocka (133984414): (RefSeq) circadian locomoter output cycles protein kaput [K02223; EC 2.3.1.48]
133990541: circadian locomoter output cycles protein kaput-like isoform X1 [K02223; EC 2.3.1.48]
133977383: basic helix-loop-helix ARNT-like protein 1 [K02296]
133980109: period circadian protein 2 [K02633]
per2 (133990225): period circadian protein 2 [K02633]
gsk3ba (133993219): (RefSeq) glycogen synthase kinase-3 beta isoform X1 [K03083; EC 2.7.11.26]
133999369: casein kinase I isoform X1 [K08960; EC 2.7.11.1]
csnk1e (134003006): (RefSeq) casein kinase I [K08960; EC 2.7.11.1]
hlfa (133976821): hepatic leukemia factor [K09057]
dbpb (133983758): hepatic leukemia factor [K09057]
dbpa (133996485): hepatic leukemia factor [K09057]
atxn2 (133979049): ataxin-2 [K23625]
atxn2l (133999225): ataxin-2 [K23625]
134002973: ataxin-2 [K23625]
lsm12b (134003357): protein LSM12 [K23643]
